One subsystem of Gut microbiome atlas model msp_0750, a genome-scale metabolic model of unclassified Lachnoclostridium (metagenomic species pangenome msp_0750): 3 reactions.
The model file names no subsystems; reactions are grouped by the subsystem or pathway that their identifiers have in BiGG, VMH, KEGG or MetaCyc, so a group may be only a fragment of its pathway.

reaction | equation | compartment | EC | gene rule | PMID
beta-D-Galactosyl-1,4-beta-D-glucosylceramide galactohydrolase | H2O + LacCer → beta D-Galactose + Glucocerebroside | cytosol | 3.2.1.23 | - | -
beta-D-Galactosyl-1,4-beta-D-glucosylceramide galactohydrolase | H2O + LacCer → Galactose + Glucocerebroside | cytosol | 3.2.1.23 | - | -
Digalactosylceramide galactohydrolase | H2O + Digalactosylceramide → Galactose + Cerebroside | cytosol | 3.2.1.22 | - | -

Subsystem: Sphingolipid metabolism